Pathway: Sesquiterpenoid and triterpenoid biosynthesis - Lysinibacillus irui
KEGG pathway liu00909
Organism: Lysinibacillus irui (Prokaryotes > Bacteria > Bacilli > Lysinibacillus)
Genes are placed on KEGG's reference pathway by orthology. The organism may not use every step.
Only part of this genome's gene assignments is listed here.
Class: Metabolism > Metabolism of terpenoids and polyketides

Sesquiterpenoids (C15 terpenoids) are a group of terpenoids consisting of three isoprene units. They are derive from farnesyl diphosphate (FPP) and can be cyclized to produce various skeletal structures. Sesquiterpenoid biosynthesis begins with the loss of diphosphate from FPP under the action of sesquiterpene synthesis enzymes, generating an allylic cation that is highly susceptible to intramolecular attacks. Cyclization of the farnesyl cation may take place onto either of the remaining double bonds with the result that 6-, 10-, or 11-membered rings may be formed. Many sesquiterpenoids have been isolated from plants, fungi, marine organisms, and Streptomyces species. This map shows a few examples of acyclic and cyclic sesquiterpenoids.

## Reactions
- trans,trans-Farnesyl diphosphate => Presqualene diphosphate. 2 trans,trans-Farnesyl diphosphate <=> Diphosphate + Presqualene diphosphate (R00702, EC 2.5.1.21). Catalysed by farnesyl-diphosphate farnesyltransferase: OU989_07675.
- Presqualene diphosphate => Squalene. Presqualene diphosphate + NADPH + H+ <=> Diphosphate + Squalene + NADP+ (R02872, EC 2.5.1.21). Catalysed by farnesyl-diphosphate farnesyltransferase: OU989_07675.
